(R)-pantothenate biosynthesis in Aspergillus taichungensis

Class: Cofactor biosynthesis. Proteins placed by automatic annotation (unreviewed entries).

Sub-pathway: (R)-pantoate from 3-methyl-2-oxobutanoate
Step 1 of 2: 3-methyl-2-oxobutanoate hydroxymethyltransferase (EC 2.1.2.11). Genes: BDW42DRAFT_31861 (A0A2J5HFX9)
  (6R)-5,10-methylene-5,6,7,8-tetrahydrofolate + 3-methyl-2-oxobutanoate + H2O = 2-dehydropantoate + (6S)-5,6,7,8-tetrahydrofolate [RHEA:11824]

Sub-pathway: (R)-pantothenate from (R)-pantoate and beta-alanine
Step 1 of 1: pantoate--beta-alanine ligase (AMP-forming) (EC 6.3.2.1). Genes: BDW42DRAFT_159848 (A0A2J5I7L7)
  (R)-pantoate + beta-alanine + ATP = (R)-pantothenate + AMP + diphosphate + H(+) [RHEA:10912]
